A KEGG organism pathway
Organism: Atribacter laminatus (Prokaryotes > Bacteria > Atribacterota > Atribacter)
Projected from a reference pathway through KEGG orthologs, so not all of it need apply to this organism.

## Interactions and regulation (reference wiring, genes placed by orthology)
- D-Ribose activates rbsB_1 group (rbsB_1, rbsB_2, lsrB_1, xypA_1, thpA_1, alsB_1, alsB_2, rbsB_4, rbsB_5, alsB_3, yphF, rbsB_6, rbsB_7, rbsB_8, alsB_5, xypA_2, alsB_6, alsB_7, rbsB_9, xypA_3, thpA_2, alsB_8, RT761_00613 [rbsB]).
- Dipeptide activates dppA_4.

## Genes
- rbsB_1 (RT761_00222): Ribose import binding protein RbsB [K10439]
- rbsB_2 (RT761_00301): Ribose import binding protein RbsB [K10439]
- lsrB_1 (RT761_00600): Autoinducer 2-binding protein LsrB [K10439]
- xypA_1 (RT761_00603): Xylitol-binding protein [K10439]
- RT761_00613: hypothetical protein [K10439]
- thpA_1 (RT761_00716): D-threitol-binding protein [K10439]
- alsB_1 (RT761_00725): D-allose-binding periplasmic protein [K10439]
- alsB_2 (RT761_01200): D-allose-binding periplasmic protein [K10439]
- rbsB_4 (RT761_01242): Ribose import binding protein RbsB [K10439]
- rbsB_5 (RT761_01254): Ribose import binding protein RbsB [K10439]
- alsB_3 (RT761_01335): D-allose-binding periplasmic protein [K10439]
- yphF (RT761_01434): ABC transporter periplasmic-binding protein YphF [K10439]
- rbsB_6 (RT761_01439): Ribose import binding protein RbsB [K10439]
- rbsB_7 (RT761_01453): Ribose import binding protein RbsB [K10439]
- rbsB_8 (RT761_01456): Ribose import binding protein RbsB [K10439]
- alsB_5 (RT761_01719): D-allose-binding periplasmic protein [K10439]
- xypA_2 (RT761_01735): Xylitol-binding protein [K10439]
- alsB_6 (RT761_01886): D-allose-binding periplasmic protein [K10439]
- alsB_7 (RT761_01934): D-allose-binding periplasmic protein [K10439]
- rbsB_9 (RT761_01940): Ribose import binding protein RbsB [K10439]
- xypA_3 (RT761_02015): Xylitol-binding protein [K10439]
- thpA_2 (RT761_02219): D-threitol-binding protein [K10439]
- alsB_8 (RT761_02700): D-allose-binding periplasmic protein [K10439]
- dppA_4 (RT761_02701): Periplasmic dipeptide transport protein [K12368]

Name of this pathway: Bacterial chemotaxis - Atribacter laminatus
KEGG pathway alam02030
Class: Cellular Processes > Cell motility

Chemotaxis is the process by which cells sense chemical gradients in their environment and then move towards more favorable conditions. In chemotaxis, events at the receptors control autophosphorylation of the CheA histidine kinase, and the phosphohistidine is the substrate for the response regulator CheY, which catalyzes the transfer of the phosphoryl group to a conserved aspartate. The resulting CheY-P can interact with the switch mechanism in the motor. This interaction causes a change in behavior, such as in direction or speed of rotation of flagella.
